Cornified envelope formation - Trachymyrmex septentrionalis
KEGG pathway tsep04382
Organism: Trachymyrmex septentrionalis (Eukaryotes > Animals > Insects > Hymenoptera)
Genes are placed on KEGG's reference pathway by orthology. The organism may not use every step.
Only part of this genome's gene assignments is listed here.
Class: Organismal Systems > Development and regeneration

## Genes
  lace (108751894): serine palmitoyltransferase 2 [K00654; EC 2.3.1.50]
  GlcT (108747231): ceramide glucosyltransferase [K00720; EC 2.4.1.80]
  108754060: furin [K01349; EC 3.4.21.75]
  Pp2A-29B (108754831): serine/threonine-protein phosphatase 2A regulatory subunit A [K03456]
  tws (108747172): serine/threonine-protein phosphatase 2A regulatory subunit B [K04354]
  mts (108748203): serine/threonine-protein phosphatase 2A catalytic subunit [K04382; EC 3.1.3.16]
  Kdsr (108747019): 3-dehydrosphinganine reductase [K04708; EC 1.1.1.102]
  LanA (108748920): laminin, alpha 3/5 [K06240]
  Fatp3 (108753827): long-chain fatty acid transport protein 4 [K08745; EC 6.2.1.-]
  108750834: elongation of very long chain fatty acids protein 4 [K10249; EC 2.3.1.199]
  shot (108751379): dystonin [K10382]
  108745580: serine/threonine-protein phosphatase 2A 56 kDa regulatory subunit gamma isoform-like isoform X1 [K11584]
  wdb (108753004): serine/threonine-protein phosphatase 2A 56 kDa regulatory subunit epsilon isoform [K11584]
  Liprin-gamma (108746010): kazrin [K28344]
